# Naphthalene degradation - Bacillus mojavensis
KEGG pathway bmoj00626
Organism: Bacillus mojavensis (Prokaryotes > Bacteria > Bacilli > Bacillus)
The steps and any description are KEGG's general ones. This genome's genes are matched to them by orthology.
Class: Metabolism > Xenobiotics biodegradation and metabolism

## Reactions
1-Hydroxymethylnaphthalene => 1-Naphthaldehyde. 1-Hydroxymethylnaphthalene + NAD+ <=> 1-Naphthaldehyde + NADH + H+ (R06917, EC 1.1.1.1). Catalysed by S-(hydroxymethyl)glutathione dehydrogenase / alcohol dehydrogenase: adhB (HC660_09330).
(2-Naphthyl)methanol => 2-Naphthaldehyde. (2-Naphthyl)methanol + NAD+ <=> 2-Naphthaldehyde + NADH + H+ (R06927, EC 1.1.1.1). Catalysed by S-(hydroxymethyl)glutathione dehydrogenase / alcohol dehydrogenase: adhB.
